Transport, Inner Membrane in Luteipulveratus halotolerans C296001
Subsystem of EMBL GEMs Luteipulveratus halotolerans C296001, a genome-scale metabolic model of Luteipulveratus halotolerans C296001. It holds 122 reactions and 47 genes.
The model file names no subsystems; reactions are grouped by the subsystem or pathway that their identifiers have in BiGG, VMH, KEGG or MetaCyc, so a group may be only a fragment of its pathway.

reaction | equation | compartment | EC | gene rule | PMID
2-Acyl-sn-glycero-3-phosphatidate (n-C16:1) transporter via facilitated diffusion (periplasm) | 2-hexadec-9-enoyl-sn-glycerol 3-phosphate [periplasm] -> 2-hexadec-9-enoyl-sn-glycerol 3-phosphate [cytosol] | several | - | - | -
2-Acyl-sn-glycero-3-phosphatidate (n-C18:0) transporter via facilitated diffusion (periplasm) | 2-octadecanoyl-sn-glycerol 3-phosphate [periplasm] -> 2-octadecanoyl-sn-glycerol 3-phosphate [cytosol] | several | - | - | -
2-Acyl-sn-glycero-3-phosphatidate (n-C18:1) transporter via facilitated diffusion (periplasm) | 2-octadec-11-enoyl-sn-glycerol 3-phosphate [periplasm] -> 2-octadec-11-enoyl-sn-glycerol 3-phosphate [cytosol] | several | - | - | -
2-Acyl-sn-glycero-3-phosphoethanolamine (n-C12:0) transporter via facilitated diffusion (periplasm) | 2-Acyl-sn-glycero-3-phosphoethanolamine (n-C12:0) [periplasm] -> 2-Acyl-sn-glycero-3-phosphoethanolamine (n-C12:0) [cytosol] | several | - | - | -
2-Acyl-sn-glycero-3-phosphoethanolamine (n-C14:0) transporter via facilitated diffusion (periplasm) | 2-Acyl-sn-glycero-3-phosphoethanolamine (n-C14:0) [periplasm] -> 2-Acyl-sn-glycero-3-phosphoethanolamine (n-C14:0) [cytosol] | several | - | - | -
2-Acyl-sn-glycero-3-phosphoethanolamine (n-C14:1) transporter via facilitated diffusion (periplasm) | 2-Acyl-sn-glycero-3-phosphoethanolamine (n-C14:1) [periplasm] -> 2-Acyl-sn-glycero-3-phosphoethanolamine (n-C14:1) [cytosol] | several | - | - | -
2-Acyl-sn-glycero-3-phosphoethanolamine (n-C16:0) transporter via facilitated diffusion (periplasm) | 2-Acyl-sn-glycero-3-phosphoethanolamine (n-C16:0) [periplasm] -> 2-Acyl-sn-glycero-3-phosphoethanolamine (n-C16:0) [cytosol] | several | - | - | -
2-Acyl-sn-glycero-3-phosphoethanolamine (n-C16:1) transporter via facilitated diffusion (periplasm) | 2-Acyl-sn-glycero-3-phosphoethanolamine (n-C16:1) [periplasm] -> 2-Acyl-sn-glycero-3-phosphoethanolamine (n-C16:1) [cytosol] | several | - | - | -
2-Acyl-sn-glycero-3-phosphoethanolamine (n-C18:0) transporter via facilitated diffusion (periplasm) | 2-Acyl-sn-glycero-3-phosphoethanolamine (n-C18:0) [periplasm] -> 2-Acyl-sn-glycero-3-phosphoethanolamine (n-C18:0) [cytosol] | several | - | - | -
2-Acyl-sn-glycero-3-phosphoethanolamine (n-C18:1) transporter via facilitated diffusion (periplasm) | 2-Acyl-sn-glycero-3-phosphoethanolamine (n-C18:1) [periplasm] -> 2-Acyl-sn-glycero-3-phosphoethanolamine (n-C18:1) [cytosol] | several | - | - | -
2-Acyl-sn-glycero-3-phosphoglycerol (n-C12:0) transporter via facilitated diffusion (periplasm) | 2-Acyl-sn-glycero-3-phosphoglycerol (n-C12:0) [periplasm] -> 2-Acyl-sn-glycero-3-phosphoglycerol (n-C12:0) [cytosol] | several | - | - | -
2-Acyl-sn-glycero-3-phosphoglycerol (n-C14:0) transporter via facilitated diffusion (periplasm) | 2-Acyl-sn-glycero-3-phosphoglycerol (n-C14:0) [periplasm] -> 2-Acyl-sn-glycero-3-phosphoglycerol (n-C14:0) [cytosol] | several | - | - | -
2-Acyl-sn-glycero-3-phosphoglycerol (n-C14:1) transporter via facilitated diffusion (periplasm) | 2-Acyl-sn-glycero-3-phosphoglycerol (n-C14:1) [periplasm] -> 2-Acyl-sn-glycero-3-phosphoglycerol (n-C14:1) [cytosol] | several | - | - | -
2-Acyl-sn-glycero-3-phosphoglycerol (n-C16:0) transporter via facilitated diffusion (periplasm) | 2-Acyl-sn-glycero-3-phosphoglycerol (n-C16:0) [periplasm] -> 2-Acyl-sn-glycero-3-phosphoglycerol (n-C16:0) [cytosol] | several | - | - | -
2-Acyl-sn-glycero-3-phosphoglycerol (n-C16:1) transporter via facilitated diffusion (periplasm) | 2-Acyl-sn-glycero-3-phosphoglycerol (n-C16:1) [periplasm] -> 2-Acyl-sn-glycero-3-phosphoglycerol (n-C16:1) [cytosol] | several | - | - | -
2-Acyl-sn-glycero-3-phosphoglycerol (n-C18:0) transporter via facilitated diffusion (periplasm) | 2-Acyl-sn-glycero-3-phosphoglycerol (n-C18:0) [periplasm] -> 2-Acyl-sn-glycero-3-phosphoglycerol (n-C18:0) [cytosol] | several | - | - | -
2-Acyl-sn-glycero-3-phosphoglycerol (n-C18:1) transporter via facilitated diffusion (periplasm) | 2-Acyl-sn-glycero-3-phosphoglycerol (n-C18:1) [periplasm] -> 2-Acyl-sn-glycero-3-phosphoglycerol (n-C18:1) [cytosol] | several | - | - | -
2-oxobutanoate transport out via proton symport (periplasm) | 2-Oxobutanoate [cytosol] + H+ [cytosol] -> H+ [periplasm] + 2-Oxobutanoate [periplasm] | several | - | - | -
Na+/Acetate symport (periplasm) | Acetate [periplasm] + Sodium [periplasm] <-> Acetate [cytosol] + Sodium [cytosol] | several | - | - | -
Adenosine transport in via proton symport (periplasm) | Adenosine [periplasm] + H+ [periplasm] <-> Adenosine [cytosol] + H+ [cytosol] | several | - | - | -
D-alanyl-D-alanine (DalaDala) transport via ABC system (periplasm) | ATP [cytosol] + H2O [cytosol] + D-Alanyl-D-alanine [periplasm] -> ADP [cytosol] + D-Alanyl-D-alanine [cytosol] + H+ [cytosol] + Phosphate [cytosol] | several | - | (WP_050668179.1 and WP_050668745.1 and WP_050668748.1 and WP_082220911.1 and WP_082221165.1) or (WP_050668745.1 and WP_050668746.1 and WP_050668748.1 and WP_082220911.1 and WP_082221165.1) | -
L-alanine transport in via proton symport (periplasm) | L-Alanine [periplasm] + H+ [periplasm] -> L-Alanine [cytosol] + H+ [cytosol] | several | - | WP_082221174.1 | -
Arsenite transporter via sodium antiport (periplasm) | Arsenite [cytosol] + Sodium [periplasm] -> Sodium [cytosol] + Arsenite [periplasm] | several | - | WP_050671187.1 | -
Arsenite efflux via ATP hydrolysis (periplasm) | Arsenite [cytosol] + ATP [cytosol] + H2O [cytosol] -> ADP [cytosol] + H+ [cytosol] + Phosphate [cytosol] + Arsenite [periplasm] | several | 3.6.3.16 | WP_082220921.1 | -
Beta-alanine transport in via proton symport (periplasm) | Beta-Alanine [periplasm] + H+ [periplasm] -> Beta-Alanine [cytosol] + H+ [cytosol] | several | - | WP_082221174.1 | -
Butanesulfonate transport via ABC system (periplasm) | ATP [cytosol] + H2O [cytosol] + Butanesulfonate [periplasm] -> ADP [cytosol] + Butanesulfonate [cytosol] + H+ [cytosol] + Phosphate [cytosol] | several | - | - | -
Cellobiose transport via PEPPyr PTS | Phosphoenolpyruvate [cytosol] + Cellobiose [extracellular space] -> Pyruvate [cytosol] + 6pgg c [cytosol] | several | - | - | -
L-Cysteinylglycine (Cys-Gly) transport via ABC system (periplasm) | ATP [cytosol] + H2O [cytosol] + Cys-Gly [periplasm] -> ADP [cytosol] + Cys-Gly [cytosol] + H+ [cytosol] + Phosphate [cytosol] | several | - | (WP_050668179.1 and WP_050668745.1 and WP_050668748.1 and WP_082220911.1 and WP_082221165.1) or (WP_050668745.1 and WP_050668746.1 and WP_050668748.1 and WP_082220911.1 and WP_082221165.1) | -
Chitobiose transport via PEP:Pyr PTS (periplasm) | Phosphoenolpyruvate [cytosol] + N,N'-diacetylchitobiose [periplasm] -> Diacetylchitobiose-6-phosphate [cytosol] + Pyruvate [cytosol] | several | - | - | -
CO2 transporter via diffusion (periplasm) | CO2 [periplasm] <-> CO2 [cytosol] | several | - | none (spontaneous) | -
D-carnitine outward transport (H+ antiport) | D-Carnitine [periplasm] + H+ [periplasm] <-> D-Carnitine [cytosol] + H+ [cytosol] | several | - | WP_050670046.1 | -
L-carnitine outward transport (H+ antiport) | L-Carnitine [periplasm] + H+ [periplasm] <-> L-Carnitine [cytosol] + H+ [cytosol] | several | - | WP_050670046.1 | -
Crotonobetaine transport via ABC system (periplasm) | ATP [cytosol] + H2O [cytosol] + Crotonobetaine [periplasm] -> ADP [cytosol] + Crotonobetaine [cytosol] + H+ [cytosol] + Phosphate [cytosol] | several | - | - | -
Cronobetaine outward transport (H+ antiport) | Crotonobetaine [periplasm] + H+ [periplasm] <-> Crotonobetaine [cytosol] + H+ [cytosol] | several | - | WP_050670046.1 | -
Cytidine transport in via proton symport (periplasm) | Cytidine [periplasm] + H+ [periplasm] <-> Cytidine [cytosol] + H+ [cytosol] | several | - | - | -
Deoxyadenosine transport in via proton symport (periplasm) | Deoxyadenosine [periplasm] + H+ [periplasm] -> Deoxyadenosine [cytosol] + H+ [cytosol] | several | - | - | -
D-alanine transport in via proton symport (periplasm) | D-Alanine [periplasm] + H+ [periplasm] -> D-Alanine [cytosol] + H+ [cytosol] | several | - | WP_082221174.1 | -
D-lactate transport via proton symport (periplasm) | H+ [periplasm] + D-Lactate [periplasm] <-> H+ [cytosol] + D-Lactate [cytosol] | several | - | WP_050669050.1 | -
D-serine transport in via proton symport (periplasm) | H+ [periplasm] + D-Serine [periplasm] -> H+ [cytosol] + D-Serine [cytosol] | several | - | WP_082221174.1 | -
Ethanesulfonate transport via ABC system (periplasm) | ATP [cytosol] + H2O [cytosol] + Ethanesulfonate [periplasm] -> ADP [cytosol] + Ethanesulfonate [cytosol] + H+ [cytosol] + Phosphate [cytosol] | several | - | - | -
Ethanol reversible transport via diffusion (periplasm) | Ethanol [periplasm] <-> Ethanol [cytosol] | several | - | none (spontaneous) | -
Iron (II) transport via ABC system (GTP) (periplasm) | GTP [cytosol] + H2O [cytosol] + Fe2+ [periplasm] -> Fe2+ [cytosol] + GDP [cytosol] + H+ [cytosol] + Phosphate [cytosol] | several | - | WP_050669809.1 | -
Iron (III) transport via ABC system (GTP) (periplasm) | GTP [cytosol] + H2O [cytosol] + Fe3+ [periplasm] -> Fe3+ [cytosol] + GDP [cytosol] + H+ [cytosol] + Phosphate [cytosol] | several | - | WP_050669809.1 | -
Enterochelin transport2 via ABC system periplasm | ATP [cytosol] + Enterochelin [cytosol] + H2O [cytosol] -> ADP [cytosol] + H+ [cytosol] + Phosphate [cytosol] + Enterochelin [periplasm] | several | - | WP_050669626.1 or WP_050669627.1 | -
Enterochelin transport (secretion) | Enterochelin [cytosol] + H+ [periplasm] -> H+ [cytosol] + Enterochelin [periplasm] | several | - | WP_050670970.1 | -
Sn-glycerol-3-phosphoethanolamine transport via ABC system (periplasm) | ATP [cytosol] + H2O [cytosol] + Sn-Glycero-3-phosphoethanolamine [periplasm] -> ADP [cytosol] + Sn-Glycero-3-phosphoethanolamine [cytosol] + H+ [cytosol] + Phosphate [cytosol] | several | - | - | -
D-galactose transport in via proton symport (periplasm) | D-Galactose [periplasm] + H+ [periplasm] -> D-Galactose [cytosol] + H+ [cytosol] | several | - | WP_050670580.1 | -
D-galacturonate transport via proton symport, reversible (periplasm) | D-Galacturonate [periplasm] + H+ [periplasm] <-> D-Galacturonate [cytosol] + H+ [cytosol] | several | - | WP_050671320.1 | -
D-gluconate transport via proton symport, reversible (periplasm) | D-Gluconate [periplasm] + H+ [periplasm] <-> D-Gluconate [cytosol] + H+ [cytosol] | several | - | WP_050671803.1 | -
D-glucose transport in via proton symport (periplasm) | D-Glucose [periplasm] + H+ [periplasm] -> D-Glucose [cytosol] + H+ [cytosol] | several | - | WP_050670580.1 | -
D-glucuronate transport via proton symport, reversible (periplasm) | D-Glucuronate [periplasm] + H+ [periplasm] <-> D-Glucuronate [cytosol] + H+ [cytosol] | several | - | WP_050671320.1 | -
L-glutamine transport via ABC system (periplasm) | ATP [cytosol] + H2O [cytosol] + L-Glutamine [periplasm] -> ADP [cytosol] + L-Glutamine [cytosol] + H+ [cytosol] + Phosphate [cytosol] | several | 3.6.3.21 | WP_050668854.1 and WP_082221142.1 | -
Glycine betaine transport via proton symport (periplasm) | Glycine betaine [periplasm] + H+ [periplasm] -> Glycine betaine [cytosol] + H+ [cytosol] | several | - | WP_050670046.1 | -
Glycolate transport via proton symport, reversible (periplasm) | Glycolate [periplasm] + H+ [periplasm] <-> Glycolate [cytosol] + H+ [cytosol] | several | - | WP_050669050.1 | -
Glycerol transport via channel (periplasm) | Glycerol [cytosol] <-> Glycerol [periplasm] | several | - | none (spontaneous) | -
Glycine transport in via proton symport (periplasm) | Glycine [periplasm] + H+ [periplasm] -> Glycine [cytosol] + H+ [cytosol] | several | - | WP_082221174.1 | -
Guanosine transport in via proton symport (periplasm) | Guanosine [periplasm] + H+ [periplasm] -> Guanosine [cytosol] + H+ [cytosol] | several | - | - | -
H2O transport via diffusion (periplasm) | H2O [periplasm] <-> H2O [cytosol] | several | - | none (spontaneous) | -
Hydrogen transport diffusion (periplasm) | H2 [periplasm] <-> H2 [cytosol] | several | - | none (spontaneous) | -
Hexanoate transport via proton symport, reversible (periplasm) | H+ [periplasm] + Hexanoate (n-C6:0) [periplasm] <-> H+ [cytosol] + Hexanoate (n-C6:0) [cytosol] | several | - | - | -
L-histidine transport via ABC system (periplasm) | ATP [cytosol] + H2O [cytosol] + L-Histidine [periplasm] -> ADP [cytosol] + H+ [cytosol] + L-Histidine [cytosol] + Phosphate [cytosol] | several | 3.6.3.21 | WP_050668854.1 and WP_082221142.1 | -
L-isoleucine transport via ABC system (periplasm) | ATP [cytosol] + H2O [cytosol] + L-Isoleucine [periplasm] -> ADP [cytosol] + H+ [cytosol] + L-Isoleucine [cytosol] + Phosphate [cytosol] | several | - | WP_050669607.1 and WP_050669608.1 and WP_050669609.1 and WP_050669610.1 and WP_082220907.1 | -
Na+/myo-inositol symporter (periplasm) | Myo-Inositol [periplasm] + Sodium [periplasm] -> Myo-Inositol [cytosol] + Sodium [cytosol] | several | - | WP_050669992.1 | -
Isethionate transport via ABC system (periplasm) | ATP [cytosol] + H2O [cytosol] + Isethionic acid [periplasm] -> ADP [cytosol] + H+ [cytosol] + Isethionic acid [cytosol] + Phosphate [cytosol] | several | - | - | -
Lactose transport via proton aniport (periplasm) | Lactose [cytosol] + H+ [periplasm] -> H+ [cytosol] + Lactose [periplasm] | several | - | WP_082220925.1 | -
L-leucine transport via ABC system (periplasm) | ATP [cytosol] + H2O [cytosol] + L-Leucine [periplasm] -> ADP [cytosol] + H+ [cytosol] + L-Leucine [cytosol] + Phosphate [cytosol] | several | - | WP_050669607.1 and WP_050669608.1 and WP_050669609.1 and WP_050669610.1 and WP_082220907.1 | -
L-lactate reversible transport via proton symport (periplasm) | H+ [periplasm] + L-Lactate [periplasm] <-> H+ [cytosol] + L-Lactate [cytosol] | several | - | WP_050669050.1 | -
Maltohexaose transport via ABC system (periplasm) | ATP [cytosol] + H2O [cytosol] + Maltohexaose [periplasm] -> ADP [cytosol] + H+ [cytosol] + Maltohexaose [cytosol] + Phosphate [cytosol] | several | - | (WP_050668738.1 and WP_050668740.1 and WP_082221008.1 and WP_082221014.1) or (WP_050668738.1 and WP_050670618.1 and WP_082221008.1 and WP_082221014.1) | -
Methanol reversible transport via diffusion (periplasm) | Methanol [periplasm] <-> Methanol [cytosol] | several | - | none (spontaneous) | -
Methanesulfonate transport via ABC system (periplasm) | ATP [cytosol] + H2O [cytosol] + Methanesulfonate [periplasm] -> ADP [cytosol] + H+ [cytosol] + Methanesulfonate [cytosol] + Phosphate [cytosol] | several | - | - | -
Oxalate:Formate antiporter (periplasm) | Formate [cytosol] + Oxalate [periplasm] <-> Oxalate [cytosol] + Formate [periplasm] | several | - | - | -
Phosphatidate transport via ABC system (n-C16:1, periplasm) | ATP [cytosol] + H2O [cytosol] + 1,2-dihexadec-9-enoyl-sn-glycerol 3-phosphate [cytosol] -> ADP [cytosol] + H+ [cytosol] + Phosphate [cytosol] + 1,2-dihexadec-9-enoyl-sn-glycerol 3-phosphate [periplasm] | several | - | WP_050668197.1 or WP_050669538.1 | -
Phosphatidate transport via ABC system (n-C18:0, periplasm) | ATP [cytosol] + H2O [cytosol] + 1,2-dioctadecanoyl-sn-glycerol 3-phosphate [cytosol] -> ADP [cytosol] + H+ [cytosol] + Phosphate [cytosol] + 1,2-dioctadecanoyl-sn-glycerol 3-phosphate [periplasm] | several | - | WP_050668197.1 or WP_050669538.1 | -
Phosphatidate transport via ABC system (n-C18:1, periplasm) | ATP [cytosol] + H2O [cytosol] + 1,2-dioctadec-11-enoyl-sn-glycerol 3-phosphate [cytosol] -> ADP [cytosol] + H+ [cytosol] + Phosphate [cytosol] + 1,2-dioctadec-11-enoyl-sn-glycerol 3-phosphate [periplasm] | several | - | WP_050668197.1 or WP_050669538.1 | -
Phosphatidylethanolamine transport via ABC system (n-C12:0, periplasm) | ATP [cytosol] + H2O [cytosol] + Phosphatidylethanolamine (didodecanoyl, n-C12:0) [cytosol] -> ADP [cytosol] + H+ [cytosol] + Phosphate [cytosol] + Phosphatidylethanolamine (didodecanoyl, n-C12:0) [periplasm] | several | - | WP_050668197.1 or WP_050669538.1 or WP_050669626.1 | -
Phosphatidylethanolamine transport via ABC system (n-C14:0, periplasm) | ATP [cytosol] + H2O [cytosol] + Phosphatidylethanolamine (ditetradecanoyl, n-C14:0) [cytosol] -> ADP [cytosol] + H+ [cytosol] + Phosphate [cytosol] + Phosphatidylethanolamine (ditetradecanoyl, n-C14:0) [periplasm] | several | - | WP_050668197.1 or WP_050669538.1 | -
Phosphatidylethanolamine transport via ABC system (n-C14:1, periplasm) | ATP [cytosol] + H2O [cytosol] + Phosphatidylethanolamine (ditetradec-7-enoyl, n-C14:1) [cytosol] -> ADP [cytosol] + H+ [cytosol] + Phosphate [cytosol] + Phosphatidylethanolamine (ditetradec-7-enoyl, n-C14:1) [periplasm] | several | - | WP_050668197.1 or WP_050669538.1 | -
Phosphatidylethanolamine transport via ABC system (n-C16:0, periplasm) | ATP [cytosol] + H2O [cytosol] + Phosphatidylethanolamine (dihexadecanoyl, n-C16:0) [cytosol] -> ADP [cytosol] + H+ [cytosol] + Phosphate [cytosol] + Phosphatidylethanolamine (dihexadecanoyl, n-C16:0) [periplasm] | several | - | WP_050668197.1 or WP_050669538.1 or WP_050669626.1 | -
Phosphatidylethanolamine transport via ABC system (n-C16:1, periplasm) | ATP [cytosol] + H2O [cytosol] + Phosphatidylethanolamine (dihexadec-9enoyl, n-C16:1) [cytosol] -> ADP [cytosol] + H+ [cytosol] + Phosphate [cytosol] + Phosphatidylethanolamine (dihexadec-9enoyl, n-C16:1) [periplasm] | several | - | WP_050668197.1 or WP_050669538.1 or WP_050669626.1 | -
Phosphatidylethanolamine transport via ABC system (n-C18:0, periplasm) | ATP [cytosol] + H2O [cytosol] + Phosphatidylethanolamine (dioctadecanoyl, n-C18:0) [cytosol] -> ADP [cytosol] + H+ [cytosol] + Phosphate [cytosol] + Phosphatidylethanolamine (dioctadecanoyl, n-C18:0) [periplasm] | several | - | WP_050668197.1 or WP_050669538.1 or WP_050669626.1 | -
Phosphatidylethanolamine transport via ABC system (n-C18:1, periplasm) | ATP [cytosol] + H2O [cytosol] + Phosphatidylethanolamine (dioctadec-11-enoyl, n-C18:1) [cytosol] -> ADP [cytosol] + H+ [cytosol] + Phosphate [cytosol] + Phosphatidylethanolamine (dioctadec-11-enoyl, n-C18:1) [periplasm] | several | - | WP_050668197.1 or WP_050669538.1 or WP_050669626.1 | -
Phosphatidylglycerol transport via ABC system (n-C12:0, periplasm) | ATP [cytosol] + H2O [cytosol] + Phosphatidylglycerol (didodecanoyl, n-C12:0) [cytosol] -> ADP [cytosol] + H+ [cytosol] + Phosphate [cytosol] + Phosphatidylglycerol (didodecanoyl, n-C12:0) [periplasm] | several | - | WP_050668197.1 or WP_050669538.1 | -
Phosphatidylglycerol transport via ABC system (n-C14:0, periplasm) | ATP [cytosol] + H2O [cytosol] + Phosphatidylglycerol (ditetradecanoyl, n-C14:0) [cytosol] -> ADP [cytosol] + H+ [cytosol] + Phosphate [cytosol] + Phosphatidylglycerol (ditetradecanoyl, n-C14:0) [periplasm] | several | - | WP_050668197.1 or WP_050669538.1 | -
Phosphatidylglycerol transport via ABC system (n-C14:1, periplasm) | ATP [cytosol] + H2O [cytosol] + Phosphatidylglycerol (ditetradec-7-enoyl, n-C14:1) [cytosol] -> ADP [cytosol] + H+ [cytosol] + Phosphate [cytosol] + Phosphatidylglycerol (ditetradec-7-enoyl, n-C14:1) [periplasm] | several | - | WP_050668197.1 or WP_050669538.1 | -
Phosphatidylglycerol transport via ABC system (n-C16:0, periplasm) | ATP [cytosol] + H2O [cytosol] + Phosphatidylglycerol (dihexadecanoyl, n-C16:0) [cytosol] -> ADP [cytosol] + H+ [cytosol] + Phosphate [cytosol] + Phosphatidylglycerol (dihexadecanoyl, n-C16:0) [periplasm] | several | - | WP_050668197.1 or WP_050669538.1 | -
Phosphatidylglycerol transport via ABC system (n-C16:1, periplasm) | ATP [cytosol] + H2O [cytosol] + Phosphatidylglycerol (dihexadec-9-enoyl, n-C16:1) [cytosol] -> ADP [cytosol] + H+ [cytosol] + Phosphate [cytosol] + Phosphatidylglycerol (dihexadec-9-enoyl, n-C16:1) [periplasm] | several | - | WP_050668197.1 or WP_050669538.1 | -
Phosphatidylglycerol transport via ABC system (n-C18:0, periplasm) | ATP [cytosol] + H2O [cytosol] + Phosphatidylglycerol (dioctadecanoyl, n-C18:0) [cytosol] -> ADP [cytosol] + H+ [cytosol] + Phosphate [cytosol] + Phosphatidylglycerol (dioctadecanoyl, n-C18:0) [periplasm] | several | - | WP_050668197.1 or WP_050669538.1 | -
Phosphatidylglycerol transport via ABC system (n-C18:1, periplasm) | ATP [cytosol] + H2O [cytosol] + Phosphatidylglycerol (dioctadec-11-enoyl, n-C18:1) [cytosol] -> ADP [cytosol] + H+ [cytosol] + Phosphate [cytosol] + Phosphatidylglycerol (dioctadec-11-enoyl, n-C18:1) [periplasm] | several | - | WP_050668197.1 or WP_050669538.1 | -
Phosphatidylglycerophosphate transport via ABC system (n-C16:0, periplasm) | ATP [cytosol] + H2O [cytosol] + Phosphatidylglycerophosphate (dihexadecanoyl, n-C16:0) [cytosol] -> ADP [cytosol] + H+ [cytosol] + Phosphate [cytosol] + Phosphatidylglycerophosphate (dihexadecanoyl, n-C16:0) [periplasm] | several | - | WP_050668197.1 or WP_050669538.1 or WP_050669626.1 | -
Protoheme transport via ABC system (periplasm) | ATP [cytosol] + H2O [cytosol] + Protoheme [cytosol] -> ADP [cytosol] + H+ [cytosol] + Phosphate [cytosol] + Protoheme [periplasm] | several | 3.6.3.41 | - | -
Na+/Propionate symporter (periplasm) | Sodium [periplasm] + Propionate (n-C3:0) [periplasm] -> Sodium [cytosol] + Propionate (n-C3:0) [cytosol] | several | - | - | -
L-Prolinylglycine (Pro-Gly) transport via ABC system (periplasm) | ATP [cytosol] + H2O [cytosol] + L-Prolinylglycine [periplasm] -> ADP [cytosol] + H+ [cytosol] + Phosphate [cytosol] + L-Prolinylglycine [cytosol] | several | - | (WP_050668179.1 and WP_050668745.1 and WP_050668748.1 and WP_082220911.1 and WP_082221165.1) or (WP_050668745.1 and WP_050668746.1 and WP_050668748.1 and WP_082220911.1 and WP_082221165.1) | -
L-proline reversible transport via proton symport (periplasm) | H+ [periplasm] + L-Proline [periplasm] <-> H+ [cytosol] + L-Proline [cytosol] | several | - | WP_050670046.1 | -
Putrescine transport via ABC system (periplasm) | ATP [cytosol] + H2O [cytosol] + Putrescine [periplasm] -> ADP [cytosol] + H+ [cytosol] + Phosphate [cytosol] + Putrescine [cytosol] | several | 3.6.3.31 | WP_082221008.1 | -
D-ribose transport via ABC system (periplasm) | ATP [cytosol] + H2O [cytosol] + D-Ribose [periplasm] -> ADP [cytosol] + H+ [cytosol] + Phosphate [cytosol] + D-Ribose [cytosol] | several | 3.6.3.17 | WP_082221236.1 | -
Salmochelin S4 transport via ABC system periplasm | ATP [cytosol] + H2O [cytosol] + Salmochelin-S4 [cytosol] -> ADP [cytosol] + H+ [cytosol] + Phosphate [cytosol] + Salmochelin-S4 [periplasm] | several | - | WP_050669626.1 or WP_050669627.1 | -
Sulfoacetate transport via ABC system (periplasm) | ATP [cytosol] + H2O [cytosol] + Sulfoacetate [periplasm] -> ADP [cytosol] + H+ [cytosol] + Phosphate [cytosol] + Sulfoacetate [cytosol] | several | - | - | -
D Tartrate facilitated transport periplasm | D-tartrate [periplasm] <-> D-tartrate [cytosol] | several | - | - | -
Taurine transport via ABC system (periplasm) | ATP [cytosol] + H2O [cytosol] + Taurine [periplasm] -> ADP [cytosol] + H+ [cytosol] + Phosphate [cytosol] + Taurine [cytosol] | several | 3.6.3.36 | - | -
Thymidine transport in via proton symport (periplasm) | H+ [periplasm] + Thymidine [periplasm] <-> H+ [cytosol] + Thymidine [cytosol] | several | - | - | -
Uracil transport in via proton symport (periplasm) | H+ [periplasm] + Uracil [periplasm] -> H+ [cytosol] + Uracil [cytosol] | several | - | WP_050671725.1 | -
Uridine transport in via proton symport (periplasm) | H+ [periplasm] + Uridine [periplasm] <-> H+ [cytosol] + Uridine [cytosol] | several | - | - | -
L-valine transport via ABC system (periplasm) | ATP [cytosol] + H2O [cytosol] + L-Valine [periplasm] -> ADP [cytosol] + H+ [cytosol] + Phosphate [cytosol] + L-Valine [cytosol] | several | - | WP_050669607.1 and WP_050669608.1 and WP_050669609.1 and WP_050669610.1 and WP_082220907.1 | -
L-arabinose transport via proton symport (periplasm) | L-Arabinose [periplasm] + H+ [periplasm] <-> L-Arabinose [cytosol] + H+ [cytosol] | several | - | WP_050670580.1 | -
L-arabinose transport via proton antiport (periplasm) | L-Arabinose [cytosol] + H+ [periplasm] -> H+ [cytosol] + L-Arabinose [periplasm] | several | - | WP_082220925.1 | -
L-arginine transport via ABC system (periplasm) | ATP [cytosol] + H2O [cytosol] + L-Arginine [periplasm] -> ADP [cytosol] + L-Arginine [cytosol] + H+ [cytosol] + Phosphate [cytosol] | several | 3.6.3.21 | WP_050668854.1 and WP_082221142.1 | -
L-arginine transport out via proton antiport (cytoplasm to periplasm) | L-Arginine [cytosol] + H+ [periplasm] -> H+ [cytosol] + L-Arginine [periplasm] | several | - | WP_050671057.1 | -
Arsenate reversible transport via symport (periplasm) | H+ [periplasm] + Arsenate [periplasm] <-> Arsenate [cytosol] + H+ [cytosol] | several | - | - | -
Arsenate transporter via sodium antiport (periplasm) | Arsenate [cytosol] + Sodium [periplasm] -> Sodium [cytosol] + Arsenate [periplasm] | several | - | WP_050671187.1 | -
L-cysteine uptake via ABC system (periplasm) | ATP [cytosol] + H2O [cytosol] + L-Cysteine [periplasm] -> ADP [cytosol] + L-Cysteine [cytosol] + H+ [cytosol] + Phosphate [cytosol] | several | 3.6.3.21 | WP_050668854.1 and WP_050669766.1 and WP_050670361.1 | -
L-cysteine export via facilitated transport | L-Cysteine [cytosol] -> L-Cysteine [periplasm] | several | - | WP_050671327.1 | -
D-arabinose transport via proton symport (periplasm) | H+ [periplasm] + D Arabinose [periplasm] -> H+ [cytosol] + D Arabinose [cytosol] | several | - | WP_050670580.1 | -
D-arabinose transport via proton antiport (periplasm) | H+ [periplasm] + D Arabinose [cytosol] -> H+ [cytosol] + D Arabinose [periplasm] | several | - | WP_050671308.1 or WP_082220925.1 | -
Glutathione export via ABC system (cytoplasm to periplasm) | ATP [cytosol] + Reduced glutathione [cytosol] + H2O [cytosol] -> ADP [cytosol] + H+ [cytosol] + Phosphate [cytosol] + Reduced glutathione [periplasm] | several | - | WP_050668197.1 | -
Reduced glutathione via ABC system (periplasm) | ATP [cytosol] + H2O [cytosol] + Reduced glutathione [periplasm] -> ADP [cytosol] + Reduced glutathione [cytosol] + H+ [cytosol] + Phosphate [cytosol] | several | - | (WP_050668177.1 and WP_050668178.1 and WP_050668746.1 and WP_082220911.1) or (WP_050668178.1 and WP_050668179.1 and WP_050669675.1 and WP_082220911.1) | -
L-lysine transport via ABC system (periplasm) | ATP [cytosol] + H2O [cytosol] + L-Lysine [periplasm] -> ADP [cytosol] + H+ [cytosol] + L-Lysine [cytosol] + Phosphate [cytosol] | several | 3.6.3.21 | WP_050668854.1 and WP_082221142.1 | -
L-lysine transport out via proton antiport (cytoplasm to periplasm) | L-Lysine [cytosol] + H+ [periplasm] -> H+ [cytosol] + L-Lysine [periplasm] | several | - | WP_050671057.1 or WP_050671300.1 | -
L-lysine transport in via proton symport (periplasm) | H+ [periplasm] + L-Lysine [periplasm] -> H+ [cytosol] + L-Lysine [cytosol] | several | - | WP_050669366.1 | -
Melibiose transport in via symport (periplasm) | H+ [periplasm] + Melibiose [periplasm] -> H+ [cytosol] + Melibiose [cytosol] | several | - | - | -
Melibiose transport in via antiport (periplasm) | Melibiose [cytosol] + H+ [periplasm] -> H+ [cytosol] + Melibiose [periplasm] | several | - | WP_082220925.1 | -
L-threonine transport via ABC system (periplasm) | ATP [cytosol] + H2O [cytosol] + L-Threonine [periplasm] -> ADP [cytosol] + H+ [cytosol] + Phosphate [cytosol] + L-Threonine [cytosol] | several | - | WP_050669607.1 and WP_050669608.1 and WP_050669609.1 and WP_050669610.1 and WP_082220907.1 | -
L-threonine efflux transport via proton antiport (periplasm) | L-Threonine [cytosol] + H+ [periplasm] -> H+ [cytosol] + L-Threonine [periplasm] | several | - | WP_050669575.1 | -